Nucleotide salvage pathway in Streptococcus vestibularis ATCC 49124
Subsystem of AGORA2 Streptococcus vestibularis ATCC 49124, a genome-scale metabolic model of Streptococcus vestibularis ATCC 49124, version 2.01. It holds 4 reactions and 8 genes.

1. Adenine Phosphoribosyltransferase, EC 2.4.2.7, 2.4.2.8
   Adenine + 5-Phospho-alpha-D-ribose 1-diphosphate -> AMP + Diphosphate  (cytosol)
   Genes: WP_003092661.1 or HMPREF9425_RS03910

2. Guanine Phosphoribosyltransferase, EC 2.4.2.22, 2.4.2.7, 2.4.2.8
   Guanine + 5-Phospho-alpha-D-ribose 1-diphosphate -> GMP + Diphosphate  (cytosol)
   Genes: HMPREF9425_RS00015

3. Hypoxanthine Phosphoribosyltransferase (Hypoxanthine), EC 2.4.2.8
   Hypoxanthine + 5-Phospho-alpha-D-ribose 1-diphosphate -> IMP + Diphosphate  (cytosol)
   Genes: HMPREF9425_RS00015

4. uracil phosphoribosyltransferase, EC 2.4.2.9
   5-Phospho-alpha-D-ribose 1-diphosphate + uracil -> Diphosphate + UMP  (cytosol)
   Genes: (WP_003096374.1 or HMPREF9425_RS07400 or WP_003097211.1 or WP_003097908.1 or HMPREF9425_RS06670) and HMPREF9425_RS06670

Genes: WP_003092661.1, HMPREF9425_RS03910, HMPREF9425_RS00015, WP_003096374.1, HMPREF9425_RS07400, WP_003097211.1, WP_003097908.1, HMPREF9425_RS06670